# Alanine, aspartate and glutamate metabolism - Fusobacterium gonidiaformans
KEGG pathway fgo00250
Organism: Fusobacterium gonidiaformans (Prokaryotes > Bacteria > Fusobacteriota > Fusobacterium)
Genes are placed on KEGG's reference pathway by orthology. The organism may not use every step.
Class: Metabolism > Amino acid metabolism

Reactions:
* L-Glutamate <=> Ammonia + 2-Oxoglutarate. L-Glutamate + NAD+ + H2O <=> 2-Oxoglutarate + Ammonia + NADH + H+ (R00243, EC 1.4.1.2). Catalysed by glutamate dehydrogenase: C4N16_07385.
* L-Glutamate <=> Ammonia + 2-Oxoglutarate. L-Glutamate + NADP+ + H2O <=> 2-Oxoglutarate + Ammonia + NADPH + H+ (R00248, EC 1.4.1.13). Catalysed by glutamate synthase (NADPH) small chain: gltA (C4N16_06300).
* L-Glutamine + 2-Oxoglutarate => L-Glutamate. 2 L-Glutamate + NADP+ <=> L-Glutamine + 2-Oxoglutarate + NADPH + H+ (R00114, EC 1.4.1.13). Catalysed by glutamate synthase (NADPH) small chain: gltA.
* L-Glutamate => L-Glutamine. ATP + L-Glutamate + Ammonia <=> ADP + Orthophosphate + L-Glutamine (R00253, EC 6.3.1.2). Catalysed by glutamine synthetase: C4N16_02060.
* L-Glutamine => Ammonia + L-Glutamate. L-Glutamine + H2O <=> L-Glutamate + Ammonia (R00256, EC 3.5.1.2, 6.3.5.5). Catalysed by glutaminase: glsA (C4N16_02055); carbamoyl-phosphate synthase large subunit: C4N16_05320, C4N16_05670; carbamoyl-phosphate synthase small subunit: C4N16_05315, C4N16_05675.
* L-Glutamine => Carbamoyl phosphate. 2 ATP + L-Glutamine + HCO3- + H2O <=> 2 ADP + Orthophosphate + L-Glutamate + Carbamoyl phosphate (R00575, EC 6.3.5.5). Catalysed by carbamoyl-phosphate synthase large subunit: C4N16_05320, C4N16_05670; carbamoyl-phosphate synthase small subunit: C4N16_05315, C4N16_05675.
* L-Glutamine => D-Glucosamine 6-phosphate. L-Glutamine + D-Fructose 6-phosphate <=> L-Glutamate + D-Glucosamine 6-phosphate (R00768, EC 2.6.1.16). Catalysed by glutamine---fructose-6-phosphate transaminase (isomerizing): glmS (C4N16_04650).
* L-Glutamine => 5-Phosphoribosylamine. 5-Phosphoribosylamine + Diphosphate + L-Glutamate <=> L-Glutamine + 5-Phospho-alpha-D-ribose 1-diphosphate + H2O (R01072, EC 2.4.2.14). Catalysed by amidophosphoribosyltransferase: C4N16_06095.
* L-Aspartate <=> Oxaloacetate. L-Aspartate + 2-Oxoglutarate <=> Oxaloacetate + L-Glutamate (R00355, EC 2.6.1.1). Catalysed by aspartate aminotransferase: C4N16_04675.
* L-Aspartate => L-Asparagine. ATP + L-Aspartate + Ammonia <=> AMP + Diphosphate + L-Asparagine (R00483, EC 6.3.1.1). Catalysed by aspartate--ammonia ligase: C4N16_05915.
* L-Asparagine => L-Aspartate. L-Asparagine + H2O <=> L-Aspartate + Ammonia (R00485, EC 3.5.1.1). Catalysed by L-asparaginase: C4N16_05860.
* L-Aspartate => Fumarate. L-Aspartate <=> Fumarate + Ammonia (R00490, EC 4.3.1.1). Catalysed by aspartate ammonia-lyase: aspA (C4N16_04835).
* L-Aspartate => N6-(1,2-Dicarboxyethyl)-AMP. GTP + IMP + L-Aspartate <=> GDP + Orthophosphate + N6-(1,2-Dicarboxyethyl)-AMP (R01135, EC 6.3.4.4). Catalysed by adenylosuccinate synthase: C4N16_05510.
* N6-(1,2-Dicarboxyethyl)-AMP => Fumarate. N6-(1,2-Dicarboxyethyl)-AMP <=> Fumarate + AMP (R01083, EC 4.3.2.2). Catalysed by adenylosuccinate lyase: C4N16_00545.
* L-Aspartate => N-Carbamoyl-L-aspartate. Carbamoyl phosphate + L-Aspartate <=> Orthophosphate + N-Carbamoyl-L-aspartate (R01397, EC 2.1.3.2). Catalysed by aspartate carbamoyltransferase catalytic subunit: C4N16_04255.
